Organism: Marinobacter algicola DG893. Proteins placed by automatic annotation (unreviewed entries).

Sub-pathway: dimethylallyl diphosphate from (2E)-4-hydroxy-3-methylbutenyl diphosphate
Step 1 of 1: 4-hydroxy-3-methylbut-2-enyl diphosphate reductase (EC 1.17.7.4). Genes: ispH (MDG893_12934, A6F492)
  dimethylallyl diphosphate + 2 oxidized [2Fe-2S]-[ferredoxin] + H2O = (2E)-4-hydroxy-3-methylbut-2-enyl diphosphate + 2 reduced [2Fe-2S]-[ferredoxin] + 2 H(+) [RHEA:24825]
  isopentenyl diphosphate + 2 oxidized [2Fe-2S]-[ferredoxin] + H2O = (2E)-4-hydroxy-3-methylbut-2-enyl diphosphate + 2 reduced [2Fe-2S]-[ferredoxin] + 2 H(+) [RHEA:24488]

Pathway: dimethylallyl diphosphate biosynthesis (isoprenoid biosynthesis) in Marinobacter algicola DG893.
